RNA processing > RNA modification > N6-threonylcarbamoylation > mitochondrial tRNA threonylcarbamoyl transferase
Triticum dicoccoides, MapMan bin assignment (PLAZA 5.0)

Identifier: 16.5.2.3
Parent bin: RNA processing > RNA modification > N6-threonylcarbamoylation

Genes assigned to this bin (4):
LOC119267527, LOC119275435, LOC119307697, TRIDC5AG011670
